A KEGG organism pathway
Organism: Prodigiosinella aquatilis (Prokaryotes > Bacteria > Enterobacteria > Prodigiosinella)
Projected from a reference pathway through KEGG orthologs, so not all of it need apply to this organism.

Interactions and regulation (reference wiring, genes placed by orthology):
Sulfate/Thiosulfate is linked to the complex of PCO85_16880 [cysA] + cysW + cysT (relation type not given).
Orthophosphate is linked to the complex of pstB + pstA + pstC + pstS (relation type not given).
L-Lysine/L-Arginine/L-Ornithine is linked to the complex of PCO85_14760 [argT] + PCO85_15110 [hisQ] + PCO85_15105 [hisM] + hisP (relation type not given).
L-Glutamine is linked to the complex of glnQ + glnP + glnH (relation type not given).
Orthophosphoric monoester is linked to the complex of phnC + phnE + phnD (relation type not given).
L-Histidine is linked to the complex of hisP + PCO85_15110 [hisQ] + PCO85_15105 [hisM] + PCO85_15115 [hisJ] (relation type not given).
Lipopolysaccharide is linked to the complex of PCO85_03845 [wzt] + PCO85_03840 [wzm] (relation type not given).
4-Amino-5-hydroxymethyl-2-methylpyrimidine/N-Formyl-4-amino-5-aminomethyl-2-methylpyrimidine is linked to the complex of PCO85_21580 [thiZ] + PCO85_21575 [thiX] + PCO85_21570 [thiY] (relation type not given).
L-Arginine is linked to the complex of artP + artQ + artM + artJ + PCO85_09000 [artJ] (relation type not given).
L-Glutamate/L-Aspartate is linked to the complex of PCO85_07110 [gltL] + PCO85_07120 [gltJ] + gltK + PCO85_07125 [gltI] (relation type not given).
Thiamine is linked to the complex of thiQ + thiP (relation type not given).
Fe3+ is linked to the complex of PCO85_16050 [afuC] + PCO85_11620 [afuB]/PCO85_16045 [afuB] + PCO85_11625 [afuA]/PCO85_16055 [afuA] (relation type not given).
Molybdate is linked to the complex of modF + modC + modB/PCO85_19060 [modB] + modA/PCO85_15305 [modA] (relation type not given).
L-Cystine is linked to the complex of PCO85_01540 [tcyB] + PCO85_01545 [tcyA] (relation type not given).
L-Amino acid is linked to the complex of PCO85_01515 [aapP] + PCO85_01520 [aapM] + PCO85_01525 [aapQ] + PCO85_01530 [aapJ] (relation type not given).
Lipoprotein is linked to the complex of lolD + lolE/lolC (relation type not given).
Putrescine is linked to the complex of potI + potG + potF + potH (relation type not given).
Lipopolysaccharide is linked to the complex of lptB + lptG + lptF (relation type not given).
Maltose/Maltodextrin is linked to the complex of malK group (malK, ugpC, PCO85_04610 [malK], PCO85_14620 [malK]) + malG + malF + malE (relation type not given).
Betaine/Choline/L-Proline is linked to the complex of proV + proW + proX (relation type not given).
Galactose oligosaccharide/Cyclomaltodextrin/Maltodextrin is linked to the complex of malK group + PCO85_14605 [ganQ] + PCO85_14610 [ganP] + PCO85_14615 [cycB] (relation type not given).
L-Valine/L-Leucine/L-Isoleucine is linked to the complex of livF/PCO85_02645 [livF]/PCO85_19535 [livF] + livG/PCO85_02650 [livG]/PCO85_19540 [livG] + PCO85_02655 [livM]/PCO85_19545 [livM]/PCO85_22150 [livM] + livH/PCO85_02660 [livH]/PCO85_19550 [livH] + PCO85_02665 [livK] group (PCO85_02665 [livK], PCO85_18435 [livK], PCO85_19555 [livK], PCO85_22160 [livK]) (relation type not given).
Melibiose/Raffinose/Isomaltotriose is linked to the complex of ugpC + PCO85_16860 [msmG] + PCO85_16855 [msmF] + PCO85_16850 [msmE] (relation type not given).
Mannitol/D-Sorbitol is linked to malK group (relation type not given).
D-Methionine is linked to the complex of metN + PCO85_18085 [metI] + PCO85_18090 [metQ] (relation type not given).
Urea is linked to the complex of PCO85_18425 [urtE] + PCO85_18420 [urtD] + PCO85_18415 [urtC] + PCO85_18410 [urtB] + PCO85_18405 [urtA] (relation type not given).
Sucrose/Maltose/alpha,alpha-Trehalose is linked to ugpC (relation type not given).
Pectate/D-Galacturonate is linked to the complex of PCO85_10340 [togA] + PCO85_10345 [togN] + PCO85_10350 [togM] + PCO85_10335 [togB] (relation type not given).
Oligopeptide is linked to the complex of oppF + PCO85_10695 [oppD] + oppC + oppB + oppA/PCO85_12040 [oppA]/PCO85_16080 [oppA] (relation type not given).
Dipeptide/Heme/5-Aminolevulinate is linked to the complex of PCO85_22305 [dppF] + dppD + dppC + dppB + PCO85_22325 [dppA] (relation type not given).
alpha,alpha-Trehalose/Maltose is linked to malK group (relation type not given).
Glutathione is linked to the complex of PCO85_00550 [gsiA] + PCO85_00565 [gsiD] + PCO85_00560 [gsiC] + PCO85_00555 [gsiB] (relation type not given).
Nickel(2+) is linked to the complex of PCO85_02500 [nikE] + PCO85_02495 [nikD] + PCO85_21290 [nikC] + PCO85_21295 [nikB] + nikA (relation type not given).
Cellobiose is linked to ugpC (relation type not given).
alpha-1,5-L-Arabinobiose/alpha-1,5-L-Arabinotriose/alpha-1,5-L-Arabinotetraose is linked to ugpC (relation type not given).
Chitobiose is linked to ugpC (relation type not given).
Phospholipid is linked to the complex of mlaF + mlaE + mlaC + mlaD + mlaB (relation type not given).
Vitamin B12 is linked to the complex of btuD + btuC + btuF (relation type not given).
Coelichelin/Fe-enterobactin is linked to the complex of fepB + fepD + PCO85_14690 [fepC] + fepG (relation type not given).
D-Glucose/D-Mannose is linked to ugpC (relation type not given).
Zinc cation is linked to the complex of znuC + znuB + znuA (relation type not given).
L-Arabinose is linked to the complex of araG + araH + PCO85_10885 [araF] (relation type not given).
Methyl beta-D-galactoside is linked to the complex of mglA + mglC + mglB (relation type not given).
D-Xylose is linked to the complex of PCO85_00945 [xylG] + gguB + xylF/PCO85_17720 [xylF] (relation type not given).
AI-2/D-Ribose/D-Xylose is linked to the complex of rbsA/PCO85_19825 [rbsA] + rbsC/PCO85_19830 [rbsC] + rbsB/PCO85_19835 [rbsB] (relation type not given).
D-Galactofuranose is linked to the complex of PCO85_21785 [ytfQ] + PCO85_21780 [ytfR] + yjfF/PCO85_21775 [ytfT] (relation type not given).
D-Allose is linked to the complex of alsA + alsC + alsB (relation type not given).
D-Fructose is linked to PCO85_04280 [frcB] (relation type not given).
AI-2 is linked to the complex of lsrA + lsrD + lsrB (relation type not given).
sn-Glycerol 3-phosphate is linked to the complex of PCO85_03940 [ugpC]/PCO85_22080 [ugpC] + ugpE/PCO85_03950 [ugpE] + ugpA/PCO85_03955 [ugpA] + ugpB/PCO85_03935 [ugpB] (relation type not given).
myo-Inositol is linked to the complex of PCO85_04160 [iatA] + PCO85_04165 [iatP] + PCO85_04155 [ibpA] (relation type not given).

Genes:
PCO85_02650: ABC transporter ATP-binding protein [K01995]
PCO85_19540: ABC transporter ATP-binding protein [K01995]
livG (PCO85_22145): high-affinity branched-chain amino acid ABC transporter ATP-binding protein LivG [K01995]
PCO85_02645: ABC transporter ATP-binding protein [K01996]
PCO85_19535: ABC transporter ATP-binding protein [K01996]
livF (PCO85_22140): high-affinity branched-chain amino acid ABC transporter ATP-binding protein LivF [K01996]
PCO85_02660: branched-chain amino acid ABC transporter permease [K01997]
PCO85_19550: branched-chain amino acid ABC transporter permease [K01997]
livH (PCO85_22155): high-affinity branched-chain amino acid ABC transporter permease LivH [K01997]
PCO85_02655: branched-chain amino acid ABC transporter permease [K01998]
PCO85_19545: branched-chain amino acid ABC transporter permease [K01998]
PCO85_22150: high-affinity branched-chain amino acid ABC transporter permease LivM [K01998]
PCO85_02665: ABC transporter substrate-binding protein [K01999]
PCO85_18435: transporter substrate-binding domain-containing protein [K01999]
PCO85_19555: ABC transporter substrate-binding protein [K01999]
PCO85_22160: branched-chain amino acid ABC transporter substrate-binding protein [K01999]
proV (PCO85_17985): glycine betaine/L-proline ABC transporter ATP-binding protein ProV [K02000; EC 7.6.2.9]
proW (PCO85_17990): glycine betaine/L-proline ABC transporter permease ProW [K02001]
proX (PCO85_17995): glycine betaine/L-proline ABC transporter substrate-binding protein ProX [K02002]
PCO85_16050: ABC transporter ATP-binding protein [K02010; EC 7.2.2.7]
PCO85_11620: iron ABC transporter permease [K02011]
PCO85_16045: iron ABC transporter permease [K02011]
PCO85_11625: ABC transporter substrate-binding protein [K02012]
PCO85_16055: ABC transporter substrate-binding protein [K02012]
modC (PCO85_07515): molybdenum ABC transporter ATP-binding protein ModC [K02017; EC 7.3.2.5]
modC (PCO85_19055): molybdenum ABC transporter ATP-binding protein [K02017; EC 7.3.2.5]
modB (PCO85_07510): molybdate ABC transporter permease subunit [K02018]
PCO85_19060: ABC transporter permease subunit [K02018]
modA (PCO85_07505): molybdate ABC transporter substrate-binding protein [K02020]
PCO85_15305: molybdate ABC transporter substrate-binding protein [K02020]
modA (PCO85_19065): molybdate ABC transporter substrate-binding protein [K02020]
pstB (PCO85_22780): phosphate ABC transporter ATP-binding protein PstB [K02036; EC 7.3.2.1]
pstC (PCO85_22790): phosphate ABC transporter permease PstC [K02037]
pstA (PCO85_22785): phosphate ABC transporter permease PstA [K02038]
pstS (PCO85_22795): phosphate ABC transporter substrate-binding protein PstS [K02040]
phnC (PCO85_13670): phosphonate ABC transporter ATP-binding protein [K02041; EC 7.3.2.2]
phnE (PCO85_13655): phosphonate ABC transporter, permease protein PhnE [K02042]
phnE (PCO85_13660): phosphonate ABC transporter, permease protein PhnE [K02042]
phnD (PCO85_13665): phosphonate ABC transporter substrate-binding protein [K02044]
PCO85_16880: sulfate ABC transporter ATP-binding protein [K02045; EC 7.3.2.3]
cysT (PCO85_16890): sulfate ABC transporter permease subunit CysT [K02046]
cysW (PCO85_16885): sulfate ABC transporter permease subunit CysW [K02047]
thiQ (PCO85_19510): thiamine ABC transporter ATP-binding protein ThiQ [K02062; EC 7.6.2.15]
thiP (PCO85_19505): thiamine/thiamine pyrophosphate ABC transporter permease ThiP [K02063]
mlaF (PCO85_01965): phospholipid ABC transporter ATP-binding protein MlaF [K02065]
mlaE (PCO85_01970): lipid asymmetry maintenance ABC transporter permease subunit MlaE [K02066]
mlaD (PCO85_01975): outer membrane lipid asymmetry maintenance protein MlaD [K02067]
metN (PCO85_18080): methionine ABC transporter ATP-binding protein MetN [K02071]
PCO85_18085: methionine ABC transporter permease MetI [K02072]
PCO85_18090: MetQ/NlpA family lipoprotein [K02073]
PCO85_01545: amino acid ABC transporter substrate-binding protein [K02424]
PCO85_04460: MacB family efflux pump subunit [K05685; EC 7.6.2.-]
modF (PCO85_07490): molybdate ABC transporter ATP-binding protein ModF [K05776]
PCO85_03935: ABC transporter substrate-binding protein [K05813]
ugpB (PCO85_22095): sn-glycerol-3-phosphate ABC transporter substrate-binding protein UgpB [K05813]
PCO85_03955: sugar ABC transporter permease [K05814]
ugpA (PCO85_22090): sn-glycerol-3-phosphate ABC transporter permease UgpA [K05814]
PCO85_03950: carbohydrate ABC transporter permease [K05815]
ugpE (PCO85_22085): sn-glycerol-3-phosphate ABC transporter permease UgpE [K05815]
PCO85_03940: ABC transporter ATP-binding protein [K05816; EC 7.6.2.10]
PCO85_22080: sn-glycerol-3-phosphate import ATP-binding protein UgpC [K05816; EC 7.6.2.10]
btuC (PCO85_12555): vitamin B12 ABC transporter permease BtuC [K06073]
btuD (PCO85_12545): vitamin B12 ABC transporter ATP-binding protein BtuD [K06074; EC 7.6.2.8]
rbsD (PCO85_00030): D-ribose pyranase [K06726; EC 5.4.99.62]
btuF (PCO85_16920): vitamin B12 ABC transporter substrate-binding protein BtuF [K06858]
lptB (PCO85_01935): LPS export ABC transporter ATP-binding protein [K06861; EC 7.5.2.5]
lptF (PCO85_02275): LPS export ABC transporter permease LptF [K07091]
mlaB (PCO85_01985): lipid asymmetry maintenance protein MlaB [K07122]
mlaC (PCO85_01980): phospholipid-binding protein MlaC [K07323]
PCO85_03840: ABC transporter permease [K09690]
PCO85_03845: ABC transporter ATP-binding protein [K09691; EC 7.5.2.14]
lolE (PCO85_12570): lipoprotein-releasing ABC transporter permease subunit LolE [K09808]
lolC (PCO85_12580): lipoprotein-releasing ABC transporter permease subunit LolC [K09808]
lolD (PCO85_12575): lipoprotein-releasing ABC transporter ATP-binding protein LolD [K09810; EC 7.6.2.-]
ftsX (PCO85_22175): permease-like cell division protein FtsX [K09811]
ftsE (PCO85_22180): cell division ATP-binding protein FtsE [K09812]
znuA (PCO85_09775): zinc ABC transporter substrate-binding protein ZnuA [K09815]
znuB (PCO85_09765): zinc ABC transporter permease subunit ZnuB [K09816]
znuC (PCO85_09770): zinc ABC transporter ATP-binding protein ZnuC [K09817; EC 7.2.2.20]
PCO85_01530: amino acid ABC transporter substrate-binding protein [K09969]
PCO85_01525: amino acid ABC transporter permease [K09970]
PCO85_01520: amino acid ABC transporter permease [K09971]
PCO85_01515: amino acid ABC transporter ATP-binding protein [K09972; EC 7.4.2.1]
PCO85_09000: arginine ABC transporter substrate-binding protein [K09996]
artJ (PCO85_09015): arginine ABC transporter substrate-binding protein [K09997]
artM (PCO85_09005): arginine ABC transporter permease ArtM [K09998]
artQ (PCO85_09010): arginine ABC transporter permease ArtQ [K09999]
artP (PCO85_09020): arginine ABC transporter ATP-binding protein ArtP [K10000; EC 7.4.2.1]
PCO85_07125: amino acid ABC transporter substrate-binding protein [K10001]
gltK (PCO85_07115): glutamate/aspartate ABC transporter permease GltK [K10002]
PCO85_07120: amino acid ABC transporter permease [K10003]
PCO85_07110: amino acid ABC transporter ATP-binding protein [K10004; EC 7.4.2.1]
PCO85_01540: amino acid ABC transporter permease [K10009]
PCO85_14760: ABC transporter substrate-binding protein [K10013]
PCO85_15115: lysine/arginine/ornithine ABC transporter substrate-binding protein [K10014]
PCO85_15105: ABC transporter permease [K10015]
PCO85_15110: histidine ABC transporter permease HisQ [K10016]
hisP (PCO85_15100): histidine ABC transporter ATP-binding protein HisP [K10017; EC 7.4.2.1]
glnH (PCO85_08325): glutamine ABC transporter substrate-binding protein GlnH [K10036]
glnP (PCO85_08320): glutamine ABC transporter permease GlnP [K10037]
glnQ (PCO85_08315): glutamine ABC transporter ATP-binding protein GlnQ [K10038; EC 7.4.2.1]
malE (PCO85_05010): maltose/maltodextrin ABC transporter substrate-binding protein MalE [K10108]
malF (PCO85_05005): maltose ABC transporter permease MalF [K10109]
malG (PCO85_05000): maltose ABC transporter permease MalG [K10110]
PCO85_04610: ABC transporter ATP-binding protein [K10111; EC 7.5.2.-]
malK (PCO85_05015): maltose/maltodextrin ABC transporter ATP-binding protein MalK [K10111; EC 7.5.2.-]
PCO85_14620: ABC transporter ATP-binding protein [K10111; EC 7.5.2.-]
ugpC (PCO85_16840): sn-glycerol-3-phosphate ABC transporter ATP-binding protein UgpC [K10111; EC 7.5.2.-]
ugpC (PCO85_11510): sn-glycerol-3-phosphate ABC transporter ATP-binding protein UgpC [K10112; EC 7.5.2.-]
ugpC (PCO85_14100): sn-glycerol-3-phosphate ABC transporter ATP-binding protein UgpC [K10112; EC 7.5.2.-]
PCO85_16850: extracellular solute-binding protein [K10117]
PCO85_16855: sugar ABC transporter permease [K10118]
PCO85_16860: carbohydrate ABC transporter permease [K10119]
PCO85_10335: ABC transporter substrate-binding protein [K10192]
PCO85_10350: sugar ABC transporter permease [K10193]
PCO85_10345: carbohydrate ABC transporter permease [K10194]
PCO85_10340: ABC transporter ATP-binding protein [K10195]
rbsB (PCO85_00045): ribose ABC transporter substrate-binding protein RbsB [K10439]
PCO85_19835: substrate-binding domain-containing protein [K10439]
rbsC (PCO85_00040): ribose ABC transporter permease [K10440]
PCO85_19830: ABC transporter permease [K10440]
rbsA (PCO85_00035): ribose ABC transporter ATP-binding protein RbsA [K10441; EC 7.5.2.7]
PCO85_19825: sugar ABC transporter ATP-binding protein [K10441; EC 7.5.2.7]
PCO85_10885: arabinose ABC transporter substrate-binding protein [K10537]
araH (PCO85_10895): L-arabinose ABC transporter permease AraH [K10538]
araG (PCO85_10890): L-arabinose ABC transporter ATP-binding protein AraG [K10539; EC 7.5.2.12]
mglB (PCO85_06860): galactose/glucose ABC transporter substrate-binding protein MglB [K10540]
mglC (PCO85_06850): galactose/methyl galactoside ABC transporter permease MglC [K10541]
mglA (PCO85_06855): galactose/methyl galactoside ABC transporter ATP-binding protein MglA [K10542; EC 7.5.2.11]
xylF (PCO85_00940): D-xylose ABC transporter substrate-binding protein [K10543]
PCO85_17720: substrate-binding domain-containing protein [K10543]
gguB (PCO85_00950): sugar ABC transporter permease [K10544]
PCO85_00945: xylose ABC transporter ATP-binding protein [K10545; EC 7.5.2.10]
alsB (PCO85_14810): D-allose transporter substrate-binding protein [K10549]
alsC (PCO85_14800): D-allose ABC transporter permease [K10550]
alsA (PCO85_14805): D-allose ABC transporter ATP-binding protein AlsA [K10551; EC 7.5.2.8]
PCO85_04280: substrate-binding domain-containing protein [K10552]
lsrB (PCO85_03505): autoinducer 2 ABC transporter substrate-binding protein LsrB [K10555]
lsrD (PCO85_03510): autoinducer 2 ABC transporter permease LsrD [K10557]
lsrA (PCO85_03520): autoinducer 2 ABC transporter ATP-binding protein LsrA [K10558]
PCO85_21780: sugar ABC transporter ATP-binding protein [K10820; EC 7.5.2.9]
oppF (PCO85_10700): murein tripeptide/oligopeptide ABC transporter ATP binding protein OppF [K10823]
PCO85_02500: dipeptide/oligopeptide/nickel ABC transporter ATP-binding protein [K10824; EC 7.2.2.11]
potF (PCO85_08970): spermidine/putrescine ABC transporter substrate-binding protein PotF [K11073]
potI (PCO85_08985): putrescine ABC transporter permease PotI [K11074]
potH (PCO85_08980): putrescine ABC transporter permease PotH [K11075]
potG (PCO85_08975): putrescine ABC transporter ATP-binding subunit PotG [K11076; EC 7.6.2.16]
msbA (PCO85_09425): lipid A ABC transporter ATP-binding protein/permease MsbA [K11085; EC 7.5.2.6]
lptG (PCO85_02280): LPS export ABC transporter permease LptG [K11720]
PCO85_18405: urea ABC transporter substrate-binding protein [K11959]
PCO85_18410: branched-chain amino acid ABC transporter permease [K11960]
PCO85_18415: ABC transporter permease [K11961]
PCO85_18420: ABC transporter ATP-binding protein [K11962]
PCO85_18425: ABC transporter ATP-binding protein [K11963]
PCO85_22325: ABC transporter substrate-binding protein [K12368]
dppB (PCO85_22320): dipeptide ABC transporter permease DppB [K12369]
dppC (PCO85_22315): dipeptide ABC transporter permease DppC [K12370]
dppD (PCO85_22310): dipeptide ABC transporter ATP-binding protein [K12371]
PCO85_22305: peptide ABC transporter ATP-binding protein [K12372]
PCO85_16670: type I secretion system permease/ATPase [K12541]
PCO85_00555: glutathione ABC transporter substrate-binding protein [K13889]
PCO85_00560: ABC transporter permease subunit [K13890]
PCO85_00565: ABC transporter permease subunit [K13891]
PCO85_00550: ABC transporter ATP-binding protein [K13892]
PCO85_08635: extracellular solute-binding protein [K13893]
PCO85_08630: microcin C ABC transporter permease YejB [K13894]
PCO85_08625: microcin C ABC transporter permease [K13895]
yejF (PCO85_08620): microcin C ABC transporter ATP-binding protein YejF [K13896]
oppA (PCO85_10680): oligopeptide ABC transporter substrate-binding protein OppA [K15580]
PCO85_12040: ABC transporter substrate-binding protein [K15580]
PCO85_16080: ABC transporter substrate-binding protein [K15580]
oppB (PCO85_10685): oligopeptide ABC transporter permease OppB [K15581]
oppC (PCO85_10690): oligopeptide ABC transporter permease OppC [K15582]
PCO85_10695: ABC transporter ATP-binding protein [K15583]
nikA (PCO85_21300): nickel ABC transporter substrate-binding protein [K15584]
PCO85_21295: ABC transporter permease subunit [K15585]
PCO85_21290: ABC transporter permease subunit [K15586]
PCO85_02495: ABC transporter ATP-binding protein [K15587; EC 7.2.2.11]
PCO85_21570: ABC transporter substrate-binding protein [K15598]
PCO85_21575: ABC transporter permease [K15599]
PCO85_21580: ABC transporter ATP-binding protein [K15600]
PCO85_14615: extracellular solute-binding protein [K15770]
PCO85_14610: sugar ABC transporter permease [K15771]
PCO85_14605: sugar ABC transporter permease [K15772]
cydC (PCO85_03715): thiol reductant ABC exporter subunit CydC [K16012]
cydC (PCO85_09090): cysteine/glutathione ABC transporter ATP-binding protein/permease CydC [K16012]
cydD (PCO85_03710): thiol reductant ABC exporter subunit CydD [K16013]
cydD (PCO85_09095): cysteine/glutathione ABC transporter permease/ATP-binding protein CydD [K16013]
PCO85_04155: substrate-binding domain-containing protein [K17208]
PCO85_04165: ABC transporter permease [K17209]
PCO85_04160: sugar ABC transporter ATP-binding protein [K17210]
PCO85_06545: SmdA family multidrug ABC transporter permease/ATP-binding protein [K18889]
PCO85_06550: SmdB family multidrug efflux ABC transporter permease/ATP-binding protein [K18890]
sapA (PCO85_12120): ABC transporter substrate-binding protein SapA [K19226]
sapB (PCO85_12125): putrescine export ABC transporter permease SapB [K19227]
sapC (PCO85_12130): putrescine export ABC transporter permease SapC [K19228]
sapD (PCO85_12135): putrescine export ABC transporter ATP-binding protein SapD [K19229]
sapF (PCO85_12140): putrescine export ABC transporter ATP-binding protein SapF [K19230]
PCO85_16895: sulfate ABC transporter substrate-binding protein [K23163]
fepB (PCO85_14670): Fe2+-enterobactin ABC transporter substrate-binding protein [K23185]
fepD (PCO85_14680): Fe(3+)-siderophore ABC transporter permease [K23186]
fepG (PCO85_14685): iron-enterobactin ABC transporter permease [K23187]
PCO85_14690: ABC transporter ATP-binding protein [K23188; EC 7.2.2.17, 7.2.2.-]
PCO85_21785: ABC transporter substrate-binding protein [K23508]
yjfF (PCO85_21770): sugar ABC transporter permease YjfF [K23509]
PCO85_21775: ABC transporter permease [K23509]

Name of this pathway: ABC transporters - Prodigiosinella aquatilis
KEGG pathway prod02010
Class: Environmental Information Processing > Membrane transport

The ATP-binding cassette (ABC) transporters form one of the largest known protein families, and are widespread in bacteria, archaea, and eukaryotes. They couple ATP hydrolysis to active transport of a wide variety of substrates such as ions, sugars, lipids, sterols, peptides, proteins, and drugs. The structure of a prokaryotic ABC transporter usually consists of three components; typically two integral membrane proteins each having six transmembrane segments, two peripheral proteins that bind and hydrolyze ATP, and a periplasmic (or lipoprotein) substrate-binding protein. Many of the genes for the three components form operons as in fact observed in many bacterial and archaeal genomes. On the other hand, in a typical eukaryotic ABC transporter, the membrane spanning protein and the ATP-binding protein are fused, forming a multi-domain protein with the membrane-spanning domain (MSD) and the nucleotide-binding domain (NBD).
